One subsystem of EMBL GEMs Paenibacillus apiarius NRRL B 23460, a genome-scale metabolic model of Paenibacillus apiarius NRRL B 23460: 7 reactions and 8 genes.
The model file names no subsystems; reactions are grouped by the subsystem or pathway that their identifiers have in BiGG, VMH, KEGG or MetaCyc, so a group may be only a fragment of its pathway.

- H2O + 2-Methylprop-2-enoyl-CoA => (S)-3-Hydroxyisobutyryl-CoA in the cytosol. 3-hydroxyacyl-CoA dehydratase (3-hydroxyisobutyryl-CoA) (mitochondria) (EC 4.2.1.17), no gene assigned.
- H2O + Trans-2-Methylbut-2-enoyl-CoA <=> (S)-3-Hydroxy-2-methylbutyryl-CoA in the cytosol. 2 Methylprop 2 enoyl CoA  2 Methylbut 2 enoyl CoA (EC 4.2.1.17), encoded by WP_087431833.1.
- NAD+ + (S)-3-Hydroxy-2-methylbutyryl-CoA <=> H+ + NADH + 2-Methyl-3-acetoacetyl-CoA in the cytosol. 3 hydroxyacyl CoA dehydrogenase  2 Methylacetoacetyl CoA (EC 1.1.1.35), encoded by WP_087433491.1.
- CoA + 2-Methyl-3-acetoacetyl-CoA => Acetyl-CoA + Propanoyl-CoA in the cytosol. 2-Methylacetyl-CoA thiolase (EC 2.3.1.9), encoded by JSQ80_RS01865 or WP_087435916.1.
- 4-Methyl-2-oxopentanoate + CoA + NAD+ => CO2 + NADH + Isovaleryl-CoA in the cytosol. 2-oxoisovalerate dehydrogenase (acylating; 4-methyl-2-oxopentaoate) (EC 1.2.1.25), encoded by WP_087433196.1 and WP_087433197.1 and WP_087433198.1 and WP_087433199.1.
- 3-Methyl-2-oxobutanoate + CoA + NAD+ => CO2 + NADH + Isobutyryl-CoA in the cytosol. 2-oxoisovalerate dehydrogenase (acylating; 3-methyl-2-oxobutanoate) (EC 1.2.1.25), encoded by WP_087433196.1 and WP_087433197.1 and WP_087433198.1 and WP_087433199.1.
- (S)-3-Methyl-2-oxopentanoate + CoA + NAD+ => CO2 + NADH + 2-Methylbutanoyl-CoA in the cytosol. 2-oxoisovalerate dehydrogenase (acylating; 3-methyl-2-oxopentanoate) (EC 1.2.1.25), encoded by WP_087433196.1 and WP_087433197.1 and WP_087433198.1 and WP_087433199.1.

Subsystem: Valine, leucine and isoleucine degradation